One subsystem of EMBL GEMs Streptomyces autolyticus CGMCC0516, a genome-scale metabolic model of Streptomyces autolyticus CGMCC0516: 122 reactions and 62 genes.
The model file names no subsystems; reactions are grouped by the subsystem or pathway that their identifiers have in BiGG, VMH, KEGG or MetaCyc, so a group may be only a fragment of its pathway.

- Acetoacetyl-ACP + H+ + Nicotinamide adenine dinucleotide phosphate - reduced <-> (3R)-3-Hydroxyacyl-[acyl-carrier protein] + Nicotinamide adenine dinucleotide phosphate in the cytosol. 3-oxoacyl-[acyl-carrier-protein] reductase (n-C4:0) (EC 1.1.1.100), encoded by WP_069863855.1 or WP_069873744.1 or WP_079256817.1 or WP_079256818.1 or WP_079259256.1 or WP_079259282.1.
- (3R)-3-Hydroxyacyl-[acyl-carrier protein] -> But-2-enoyl-[acyl-carrier protein] + H2O in the cytosol. 3-hydroxyacyl-[acyl-carrier-protein] dehydratase (n-C4:0) (EC 4.2.1.58), encoded by WP_079257786.1 or WP_079257787.1.
- But-2-enoyl-[acyl-carrier protein] + H+ + Nicotinamide adenine dinucleotide - reduced -> Butyryl-ACP (n-C4:0ACP) + Nicotinamide adenine dinucleotide in the cytosol. Enoyl-[acyl-carrier-protein] reductase (NADH) (n-C4:0) (EC 2.3.1.-), encoded by WP_079260139.1.
- Butyryl-ACP (n-C4:0ACP) + H+ + Malonyl-[acyl-carrier protein] -> 3-Oxohexanoyl-[acyl-carrier protein] + Acyl carrier protein + CO2 in the cytosol. 3-oxoacyl-[acyl-carrier-protein] synthase (n-C6:0) (EC 2.3.1.86), encoded by WP_069866209.1 or WP_069867801.1 or WP_079256833.1.
- 3-Oxohexanoyl-[acyl-carrier protein] + H+ + Nicotinamide adenine dinucleotide phosphate - reduced <-> (R)-3-Hydroxyhexanoyl-[acyl-carrier protein] + Nicotinamide adenine dinucleotide phosphate in the cytosol. 3-oxoacyl-[acyl-carrier-protein] reductase (n-C6:0) (EC 2.3.1.86), encoded by WP_069863855.1 or WP_069873744.1 or WP_079256817.1 or WP_079256818.1 or WP_079259256.1 or WP_079259282.1.
- (R)-3-Hydroxyhexanoyl-[acyl-carrier protein] -> H2O + Trans-Hex-2-enoyl-[acyl-carrier protein] in the cytosol. 3-hydroxyacyl-[acyl-carrier-protein] dehydratase (n-C6:0) (EC 4.2.1.59), encoded by WP_079257786.1 or WP_079257787.1.
- H+ + Nicotinamide adenine dinucleotide - reduced + Trans-Hex-2-enoyl-[acyl-carrier protein] -> Hexanoyl-ACP (n-C6:0ACP) + Nicotinamide adenine dinucleotide in the cytosol. Enoyl-[acyl-carrier-protein] reductase (NADH) (n-C6:0) (EC 2.3.1.-), encoded by WP_079260139.1.
- H+ + Hexanoyl-ACP (n-C6:0ACP) + Malonyl-[acyl-carrier protein] -> 3-Oxooctanoyl-[acyl-carrier protein] + Acyl carrier protein + CO2 in the cytosol. 3-oxoacyl-[acyl-carrier-protein] synthase (n-C8:0) (EC 2.3.1.86), encoded by WP_069866209.1 or WP_069867801.1 or WP_079256833.1.
- 3-Oxooctanoyl-[acyl-carrier protein] + H+ + Nicotinamide adenine dinucleotide phosphate - reduced <-> (R)-3-Hydroxyoctanoyl-[acyl-carrier protein] + Nicotinamide adenine dinucleotide phosphate in the cytosol. 3-oxoacyl-[acyl-carrier-protein] reductase (n-C8:0) (EC 2.3.1.86), encoded by WP_069863855.1 or WP_069873744.1 or WP_079256817.1 or WP_079256818.1 or WP_079259256.1 or WP_079259282.1.
- (R)-3-Hydroxyoctanoyl-[acyl-carrier protein] -> H2O + Trans-Oct-2-enoyl-[acyl-carrier protein] in the cytosol. 3-hydroxyacyl-[acyl-carrier-protein] dehydratase (n-C8:0) (EC 4.2.1.59), encoded by WP_079257786.1 or WP_079257787.1.
- H+ + Nicotinamide adenine dinucleotide - reduced + Trans-Oct-2-enoyl-[acyl-carrier protein] -> Nicotinamide adenine dinucleotide + Octanoyl-ACP (n-C8:0ACP) in the cytosol. Enoyl-[acyl-carrier-protein] reductase (NADH) (n-C8:0) (EC 2.3.1.-), encoded by WP_079260139.1.
- H+ + Malonyl-[acyl-carrier protein] + Octanoyl-ACP (n-C8:0ACP) -> 3-Oxodecanoyl-[acyl-carrier protein] + Acyl carrier protein + CO2 in the cytosol. 3-oxoacyl-[acyl-carrier-protein] synthase (n-C10:0) (EC 2.3.1.86), encoded by WP_069866209.1 or WP_069867801.1 or WP_079256833.1.
- 3-Oxodecanoyl-[acyl-carrier protein] + H+ + Nicotinamide adenine dinucleotide phosphate - reduced <-> (R)-3-Hydroxydecanoyl-[acyl-carrier protein] + Nicotinamide adenine dinucleotide phosphate in the cytosol. 3-oxoacyl-[acyl-carrier-protein] reductase (n-C10:0) (EC 2.3.1.86), encoded by WP_069863855.1 or WP_069873744.1 or WP_079256817.1 or WP_079256818.1 or WP_079259256.1 or WP_079259282.1.
- (R)-3-Hydroxydecanoyl-[acyl-carrier protein] -> H2O + Trans-Dec-2-enoyl-[acyl-carrier protein] in the cytosol. 3-hydroxyacyl-[acyl-carrier-protein] dehydratase (n-C10:0) (EC 4.2.1.59), encoded by WP_079257786.1 or WP_079257787.1.
- H+ + Nicotinamide adenine dinucleotide - reduced + Trans-Dec-2-enoyl-[acyl-carrier protein] -> Decanoyl-ACP (n-C10:0ACP) + Nicotinamide adenine dinucleotide in the cytosol. Enoyl-[acyl-carrier-protein] reductase (NADH) (n-C10:0) (EC 2.3.1.-), encoded by WP_079260139.1.
- Decanoyl-ACP (n-C10:0ACP) + H+ + Malonyl-[acyl-carrier protein] -> 3-Oxododecanoyl-[acyl-carrier protein] + Acyl carrier protein + CO2 in the cytosol. 3-oxoacyl-[acyl-carrier-protein] synthase (n-C12:0) (EC 2.3.1.86), encoded by WP_069866209.1 or WP_069867801.1 or WP_079256833.1.
- 3-Oxododecanoyl-[acyl-carrier protein] + H+ + Nicotinamide adenine dinucleotide phosphate - reduced <-> (R)-3-Hydroxydodecanoyl-[acyl-carrier protein] + Nicotinamide adenine dinucleotide phosphate in the cytosol. 3-oxoacyl-[acyl-carrier-protein] reductase (n-C12:0) (EC 2.3.1.86), encoded by WP_069863855.1 or WP_069873744.1 or WP_079256817.1 or WP_079256818.1 or WP_079259256.1 or WP_079259282.1.
- (R)-3-Hydroxydodecanoyl-[acyl-carrier protein] -> H2O + Trans-Dodec-2-enoyl-[acyl-carrier protein] in the cytosol. 3-hydroxyacyl-[acyl-carrier-protein] dehydratase (n-C12:0) (EC 4.2.1.59), encoded by WP_079257786.1 or WP_079257787.1.
- H+ + Nicotinamide adenine dinucleotide - reduced + Trans-Dodec-2-enoyl-[acyl-carrier protein] -> Dodecanoyl-ACP (n-C12:0ACP) + Nicotinamide adenine dinucleotide in the cytosol. Enoyl-[acyl-carrier-protein] reductase (NADH) (n-C12:0) (EC 2.3.1.-), encoded by WP_079260139.1.
- Dodecanoyl-ACP (n-C12:0ACP) + H+ + Malonyl-[acyl-carrier protein] -> 3-Oxotetradecanoyl-[acyl-carrier protein] + Acyl carrier protein + CO2 in the cytosol. 3-oxoacyl-[acyl-carrier-protein] synthase (n-C14:0) (EC 2.3.1.86), encoded by WP_069866209.1 or WP_069867801.1 or WP_079256833.1.
- 3-Oxotetradecanoyl-[acyl-carrier protein] + H+ + Nicotinamide adenine dinucleotide phosphate - reduced <-> (R)-3-Hydroxytetradecanoyl-[acyl-carrier protein] + Nicotinamide adenine dinucleotide phosphate in the cytosol. 3-oxoacyl-[acyl-carrier-protein] reductase (n-C14:0) (EC 2.3.1.86), encoded by WP_069863855.1 or WP_069873744.1 or WP_079256817.1 or WP_079256818.1 or WP_079259256.1 or WP_079259282.1.
- (R)-3-Hydroxytetradecanoyl-[acyl-carrier protein] -> H2O + Trans-Tetradec-2-enoyl-[acyl-carrier protein] in the cytosol. 3-hydroxyacyl-[acyl-carrier-protein] dehydratase (n-C14:0) (EC 4.2.1.59), encoded by WP_079257786.1 or WP_079257787.1.
- H+ + Nicotinamide adenine dinucleotide - reduced + Trans-Tetradec-2-enoyl-[acyl-carrier protein] -> Myristoyl-ACP (n-C14:0ACP) + Nicotinamide adenine dinucleotide in the cytosol. Enoyl-[acyl-carrier-protein] reductase (NADH) (n-C14:0) (EC 2.3.1.-), encoded by WP_079260139.1.
- H+ + Malonyl-[acyl-carrier protein] + Myristoyl-ACP (n-C14:0ACP) -> 3-Oxohexadecanoyl-[acyl-carrier protein] + Acyl carrier protein + CO2 in the cytosol. 3-oxoacyl-[acyl-carrier-protein] synthase (n-C16:0) (EC 2.3.1.86), encoded by WP_069866209.1 or WP_069867801.1 or WP_079256833.1.
- 3-Oxohexadecanoyl-[acyl-carrier protein] + H+ + Nicotinamide adenine dinucleotide phosphate - reduced <-> R-3-hydroxypalmitoyl-[acyl-carrier protein] + Nicotinamide adenine dinucleotide phosphate in the cytosol. 3-oxoacyl-[acyl-carrier-protein] reductase (n-C16:0) (EC 2.3.1.86), encoded by WP_069863855.1 or WP_069873744.1 or WP_079256817.1 or WP_079256818.1 or WP_079259256.1 or WP_079259282.1.
- R-3-hydroxypalmitoyl-[acyl-carrier protein] -> H2O + Trans-Hexadec-2-enoyl-[acyl-carrier protein] in the cytosol. 3-hydroxyacyl-[acyl-carrier-protein] dehydratase (n-C16:0) (EC 4.2.1.59), encoded by WP_079257786.1 or WP_079257787.1.
- H+ + Nicotinamide adenine dinucleotide - reduced + Trans-Hexadec-2-enoyl-[acyl-carrier protein] -> Nicotinamide adenine dinucleotide + Palmitoyl-ACP (n-C16:0ACP) in the cytosol. Enoyl-[acyl-carrier-protein] reductase (NADH) (n-C16:0) (EC 1.3.1.9), encoded by WP_079260139.1.
- H+ + Malonyl-[acyl-carrier protein] + Palmitoyl-ACP (n-C16:0ACP) -> 3-Oxooctadecanoyl-[acyl-carrier protein] + Acyl carrier protein + CO2 in the cytosol. 3-oxoacyl-[acyl-carrier-protein] synthase (n-C18:0) (EC 2.3.1.41), encoded by WP_069866209.1 or WP_069867801.1 or WP_079256833.1.
- 3-Oxooctadecanoyl-[acyl-carrier protein] + H+ + Nicotinamide adenine dinucleotide phosphate - reduced <-> (R)-3-Hydroxyoctadecanoyl-[acyl-carrier protein] + Nicotinamide adenine dinucleotide phosphate in the cytosol. 3-oxoacyl-[acyl-carrier-protein] reductase (n-C18:0) (EC 1.1.1.100), encoded by WP_069863855.1 or WP_069873744.1 or WP_079256817.1 or WP_079256818.1 or WP_079259256.1 or WP_079259282.1.
- (R)-3-Hydroxyoctadecanoyl-[acyl-carrier protein] -> H2O + Trans-octadec-2-enoyl-[acyl-carrier protein] in the cytosol. 3-hydroxyacyl-[acyl-carrier-protein] dehydratase (n-C18:0) (EC 4.2.1.61), encoded by WP_079257786.1 or WP_079257787.1.
- H+ + Nicotinamide adenine dinucleotide - reduced + Trans-octadec-2-enoyl-[acyl-carrier protein] -> Nicotinamide adenine dinucleotide + Octadecanoyl-ACP (n-C18:0ACP) in the cytosol. Enoyl-[acyl-carrier-protein] reductase (NADH) (n-C18:0) (EC 1.3.1.9), encoded by WP_079260139.1.
- Acyl carrier protein + ATP + Tetradecanoate (n-C14:0) -> AMP + Myristoyl-ACP (n-C14:0ACP) + Diphosphate in the cytosol. Acyl-[acyl-carrier-protein] synthetase (n-C14:0) (EC 6.2.1.20), encoded by WP_079260379.1.
- Acyl carrier protein + ATP + Tetradecenoate (n-C14:1) -> AMP + Diphosphate + Cis-tetradec-7-enoyl-[acyl-carrier protein] (n-C14:1) in the cytosol. Acyl-[acyl-carrier-protein] synthetase  (n-C14:1) (EC 6.2.1.20), encoded by WP_079260379.1.
- H+ + Malonyl-[acyl-carrier protein] + Cis-tetradec-7-enoyl-[acyl-carrier protein] (n-C14:1) -> 3-oxo-cis-palm-9-eoyl-[acyl-carrier protein] + Acyl carrier protein + CO2 in the cytosol. 3-oxoacyl-[acyl-carrier-protein] synthase (n-C16:1) (EC 2.3.1.41), encoded by WP_069866209.1 or WP_069867801.1 or WP_079256833.1.
- 3-oxo-cis-palm-9-eoyl-[acyl-carrier protein] + H+ + Nicotinamide adenine dinucleotide phosphate - reduced -> (R)-3-hydroxy-cis-palm-9-eoyl-[acyl-carrier protein] + Nicotinamide adenine dinucleotide phosphate in the cytosol. 3-oxoacyl-[acyl-carrier-protein] reductase (n-C16:1) (EC 1.1.1.100), encoded by WP_069863855.1 or WP_069873744.1 or WP_079256817.1 or WP_079256818.1 or WP_079259256.1 or WP_079259282.1.
- (R)-3-hydroxy-cis-palm-9-eoyl-[acyl-carrier protein] -> H2O + Trans-3-cis-9-palmitoleoyl-[acyl-carrier protein] in the cytosol. 3-hydroxyacyl-[acyl-carrier-protein] dehydratase (n-C16:1) (EC 4.2.1.61), encoded by WP_079257786.1 or WP_079257787.1.
- H+ + Nicotinamide adenine dinucleotide - reduced + Trans-3-cis-9-palmitoleoyl-[acyl-carrier protein] -> Cis-hexadec-9-enoyl-[acyl-carrier protein] (n-C16:1) + Nicotinamide adenine dinucleotide in the cytosol. Enoyl-[acyl-carrier-protein] reductase (NADH) (n-C16:1) (EC 1.3.1.9), encoded by WP_079260139.1.
- H+ + Cis-hexadec-9-enoyl-[acyl-carrier protein] (n-C16:1) + Malonyl-[acyl-carrier protein] -> 3-oxo-cis-vacc-11-enoyl-[acyl-carrier protein] + Acyl carrier protein + CO2 in the cytosol. 3-oxoacyl-[acyl-carrier-protein] synthase (n-C18:1) (EC 2.3.1.179), encoded by WP_069866209.1 or WP_069867801.1 or WP_079256833.1.
- 3-oxo-cis-vacc-11-enoyl-[acyl-carrier protein] + H+ + Nicotinamide adenine dinucleotide phosphate - reduced -> (R)-3-hydroxy-cis-vacc-11-enoyl-[acyl-carrier protein] + Nicotinamide adenine dinucleotide phosphate in the cytosol. 3-oxoacyl-[acyl-carrier-protein] reductase (n-C18:1) (EC 1.1.1.100), encoded by WP_069863855.1 or WP_069873744.1 or WP_079256817.1 or WP_079256818.1 or WP_079259256.1 or WP_079259282.1.
- (R)-3-hydroxy-cis-vacc-11-enoyl-[acyl-carrier protein] -> H2O + Trans-3-cis-11-vacceoyl-[acyl-carrier protein] in the cytosol. 3-hydroxyacyl-[acyl-carrier-protein] dehydratase (n-C18:1) (EC 4.2.1.61), encoded by WP_079257786.1 or WP_079257787.1.
- H+ + Nicotinamide adenine dinucleotide - reduced + Trans-3-cis-11-vacceoyl-[acyl-carrier protein] -> Nicotinamide adenine dinucleotide + Cis-octadec-11-enoyl-[acyl-carrier protein] (n-C18:1) in the cytosol. Enoyl-[acyl-carrier-protein] reductase (NADH) (n-C18:1) (EC 1.3.1.9), encoded by WP_079260139.1.
- Acyl carrier protein + ATP + Hexadecanoate (n-C16:0) -> AMP + Palmitoyl-ACP (n-C16:0ACP) + Diphosphate in the cytosol. Acyl-[acyl-carrier-protein] synthetase  (n-C16:0) (EC 6.2.1.20), encoded by WP_079260379.1.
- Acyl carrier protein + ATP + Hexadecenoate (n-C16:1) -> AMP + Cis-hexadec-9-enoyl-[acyl-carrier protein] (n-C16:1) + Diphosphate in the cytosol. Acyl-[acyl-carrier-protein] synthetase  (n-C16:1), encoded by WP_079260379.1.
- Acyl carrier protein + ATP + Octadecenoate (n-C18:1) -> AMP + Cis-octadec-11-enoyl-[acyl-carrier protein] (n-C18:1) + Diphosphate in the cytosol. Acyl-[acyl-carrier-protein] synthetase  (n-C18:1), encoded by WP_079260379.1.
- Acyl carrier protein + ATP + Octadecanoate (n-C18:0) -> AMP + Octadecanoyl-ACP (n-C18:0ACP) + Diphosphate in the cytosol. Acyl-[acyl-carrier-protein] synthetase  (n-C18:0) (EC 6.2.1.20), encoded by WP_079260379.1.
- Acyl carrier protein + ATP + Dodecanoate (n-C12:0) -> AMP + Dodecanoyl-ACP (n-C12:0ACP) + Diphosphate in the cytosol. Acyl-[acyl-carrier-protein] synthetase  (n-C12:0) (EC 6.2.1.), encoded by WP_079260379.1.
- Acyl carrier protein + ATP + Decanoate (n-C10:0) -> AMP + Decanoyl-ACP (n-C10:0ACP) + Diphosphate in the cytosol. Acyl-[acyl-carrier-protein] synthetase  (n-C10:0) (EC 6.2.1.20), encoded by WP_079260379.1.
- Acyl carrier protein + ATP + Octanoate (n-C8:0) -> AMP + Octanoyl-ACP (n-C8:0ACP) + Diphosphate in the cytosol. Acyl-[acyl-carrier-protein] synthetase  (n-C8:0) (EC 6.2.1.), encoded by WP_079260379.1.
- Trans-Dec-2-enoyl-[acyl-carrier protein] <-> Cis-dec-3-enoyl-[acyl-carrier protein] (n-C10:1) in the cytosol. Trans-2-decenoyl-ACP isomerase, encoded by WP_079257786.1.
- Cis-dec-3-enoyl-[acyl-carrier protein] (n-C10:1) + H+ + Malonyl-[acyl-carrier protein] -> 3-oxo-cis-dodec-5-enoyl-[acyl-carrier protein] + Acyl carrier protein + CO2 in the cytosol. 3-oxoacyl-[acyl-carrier-protein] synthase (n-C12:1) (EC 2.3.1.41), encoded by WP_069866209.1 or WP_069867801.1 or WP_079256833.1.
- 3-oxo-cis-dodec-5-enoyl-[acyl-carrier protein] + H+ + Nicotinamide adenine dinucleotide phosphate - reduced -> (R)-3-hydroxy-cis-dodec-5-enoyl-[acyl-carrier protein] + Nicotinamide adenine dinucleotide phosphate in the cytosol. 3-oxoacyl-[acyl-carrier-protein] reductase (n-C12:1) (EC 1.1.1.100), encoded by WP_069863855.1 or WP_069873744.1 or WP_079256817.1 or WP_079256818.1 or WP_079259256.1 or WP_079259282.1.
- (R)-3-hydroxy-cis-dodec-5-enoyl-[acyl-carrier protein] -> H2O + Trans-3-cis-5-dodecenoyl-[acyl-carrier protein] in the cytosol. 3-hydroxyacyl-[acyl-carrier-protein] dehydratase (n-C12:1) (EC 4.2.1.61), encoded by WP_079257786.1 or WP_079257787.1.
- H+ + Nicotinamide adenine dinucleotide - reduced + Trans-3-cis-5-dodecenoyl-[acyl-carrier protein] -> Cis-dodec-5-enoyl-[acyl-carrier protein] (n-C12:1) + Nicotinamide adenine dinucleotide in the cytosol. Enoyl-[acyl-carrier-protein] reductase (NADH) (n-C12:1) (EC 1.3.1.9), encoded by WP_079260139.1.
- Cis-dodec-5-enoyl-[acyl-carrier protein] (n-C12:1) + H+ + Malonyl-[acyl-carrier protein] -> 3-oxo-cis-myristol-7-eoyl-[acyl-carrier protein] + Acyl carrier protein + CO2 in the cytosol. 3-oxoacyl-[acyl-carrier-protein] synthase (n-C14:1) (EC 2.3.1.41), encoded by WP_069866209.1 or WP_069867801.1 or WP_079256833.1.
- 3-oxo-cis-myristol-7-eoyl-[acyl-carrier protein] + H+ + Nicotinamide adenine dinucleotide phosphate - reduced -> (R)-3-hydroxy-cis-myristol-7-eoyl-[acyl-carrier protein] + Nicotinamide adenine dinucleotide phosphate in the cytosol. 3-oxoacyl-[acyl-carrier-protein] reductase (n-C14:1) (EC 1.1.1.100), encoded by WP_069863855.1 or WP_069873744.1 or WP_079256817.1 or WP_079256818.1 or WP_079259256.1 or WP_079259282.1.
- (R)-3-hydroxy-cis-myristol-7-eoyl-[acyl-carrier protein] -> H2O + Trans-3-cis-7-myristoleoyl-[acyl-carrier protein] in the cytosol. 3-hydroxyacyl-[acyl-carrier-protein] dehydratase (n-C14:1) (EC 4.2.1.61), encoded by WP_079257786.1 or WP_079257787.1.
- H+ + Nicotinamide adenine dinucleotide - reduced + Trans-3-cis-7-myristoleoyl-[acyl-carrier protein] -> Nicotinamide adenine dinucleotide + Cis-tetradec-7-enoyl-[acyl-carrier protein] (n-C14:1) in the cytosol. Enoyl-[acyl-carrier-protein] reductase (NADH) (n-C14:1) (EC 1.3.1.9), encoded by WP_079260139.1.
- 2 D-Alanine + ATP <-> ADP + D-Alanyl-D-alanine + H+ + Phosphate in the cytosol. D-alanine-D-alanine ligase (reversible) (EC 6.3.2.4), encoded by WP_079256083.1 or WP_079259107.1.
- D-Alanyl-D-alanine + ATP + UDP-N-acetylmuramoyl-L-alanyl-D-gamma-glutamyl-meso-2,6-diaminopimelate -> ADP + H+ + Phosphate + UDP-N-acetylmuramoyl-L-alanyl-D-glutamyl-meso-2,6-diaminopimeloyl-D-alanyl-D-alanine in the cytosol. UDP-N-acetylmuramoyl-L-alanyl-D-glutamyl-meso-2,6-diaminopimeloyl-D-alanyl-D-alanine synthetase (EC 6.3.2.10), encoded by WP_069870178.1.
- Undecaprenyl phosphate + UDP-N-acetylmuramoyl-L-alanyl-D-glutamyl-meso-2,6-diaminopimeloyl-D-alanyl-D-alanine -> Undecaprenyl-diphospho-N-acetylmuramoyl-L-alanyl-D-glutamyl-meso-2,6-diaminopimeloyl-D-alanyl-D-alanine + UMP in the cytosol. Phospho-N-acetylmuramoyl-pentapeptide-transferase (meso-2,6-diaminopimelate) (EC 2.7.8.13), encoded by WP_069870268.1.
- UDP-N-acetyl-D-glucosamine + Undecaprenyl-diphospho-N-acetylmuramoyl-L-alanyl-D-glutamyl-meso-2,6-diaminopimeloyl-D-alanyl-D-alanine -> H+ + Undecaprenyl-diphospho-N-acetylmuramoyl-(N-acetylglucosamine)-L-ala-D-glu-meso-2,6-diaminopimeloyl-D-ala-D-ala + UDP in the cytosol. UDP-N-acetylglucosamine-N-acetylmuramyl-(pentapeptide)pyrophosphoryl-undecaprenol N-acetylglucosamine transferase (EC 2.4.1.227), encoded by WP_069870176.1.
- Undecaprenyl-diphospho-N-acetylmuramoyl-(N-acetylglucosamine)-L-ala-D-glu-meso-2,6-diaminopimeloyl-D-ala-D-ala [cytosol] <-> Undecaprenyl-diphospho-N-acetylmuramoyl-(N-acetylglucosamine)-L-ala-D-glu-meso-2,6-diaminopimeloyl-D-ala-D-ala [extracellular space]. PBP substrate translocator, encoded by WP_079256524.1.
- Two linked disacharide pentapeptide murein units (uncrosslinked, middle of chain) + Undecaprenyl-diphospho-N-acetylmuramoyl-(N-acetylglucosamine)-L-ala-D-glu-meso-2,6-diaminopimeloyl-D-ala-D-ala -> H+ + Three linked disacharide pentapeptide murein units (uncrosslinked, middle of chain) + Undecaprenyl diphosphate in the extracellular space. Murein polymerizing transglycosylase 2 (three linked units), encoded by WP_079258163.1.
- Three linked disacharide pentapeptide murein units (uncrosslinked, middle of chain) -> 2 D-Alanine + Three disacharide linked murein units (pentapeptide crosslinked tetrapeptide (A2pm->D-ala) tetrapeptide corsslinked tetrapeptide (A2pm->D-ala)) (middle of chain) in the extracellular space. Murein crosslinking transpeptidase 1A:(A2pm->D-ala) (periplasm), encoded by WP_079258163.1.
- H2O + Three disacharide linked murein units (pentapeptide crosslinked tetrapeptide (A2pm->D-ala) tetrapeptide corsslinked tetrapeptide (A2pm->D-ala)) (middle of chain) -> D-Alanine + Three disacharide linked murein units (tetrapeptide crosslinked tetrapeptide (A2pm->D-ala) & tetrapeptide corsslinked tetrapeptide (A2pm->D-ala)) (middle of chain) in the extracellular space. Murein D,D-carboxypeptidase (murein5px4px4p) (periplasm) (EC 3.4.16.4), encoded by WP_069872972.1 or WP_079256653.1.
- 2 Undecaprenyl-diphospho-N-acetylmuramoyl-(N-acetylglucosamine)-L-ala-D-glu-meso-2,6-diaminopimeloyl-D-ala-D-ala -> 2 H+ + Two linked disacharide pentapeptide murein units (uncrosslinked, middle of chain) + 2 Undecaprenyl diphosphate in the extracellular space. Murein polymerizing transglycosylase, encoded by WP_079258163.1.
- Two linked disacharide pentapeptide murein units (uncrosslinked, middle of chain) -> D-Alanine + Two disacharide linked murein units, pentapeptide crosslinked tetrapeptide (A2pm->D-ala) (middle of chain) in the extracellular space. Murein crosslinking transpeptidase 1A:(A2pm->D-ala) (periplasm), encoded by WP_079258163.1.
- H2O + Two disacharide linked murein units, pentapeptide crosslinked tetrapeptide (A2pm->D-ala) (middle of chain) -> D-Alanine + Two disacharide linked murein units, tetrapeptide corsslinked tetrapeptide (A2pm->D-ala) (middle of chain) in the extracellular space. Murein D,D-carboxypeptidase (murein5px4p) (periplasm) (EC 3.4.16.4), encoded by WP_069872972.1 or WP_079256653.1.
- Two linked disacharide pentapeptide murein units (uncrosslinked, middle of chain) -> D-Alanyl-D-alanine + Two disacharide linked murein units, pentapeptide corsslinked tripeptide (A2pm->A2pm) (middle of chain) in the extracellular space. Murein crosslinking transpeptidase 1B:(A2pm->A2pm) (periplasm), encoded by WP_079258163.1.
- H2O + Two linked disacharide pentapeptide murein units (uncrosslinked, middle of chain) -> D-Alanine + Two linked disacharide pentapeptide and tetrapeptide murein units (uncrosslinked, middle of chain) in the extracellular space. Murein D,D-carboxypeptidase (murein5p5p) (periplasm) (EC 3.4.16.4), encoded by WP_069872972.1 or WP_079256653.1.
- H2O + Two linked disacharide pentapeptide and tetrapeptide murein units (uncrosslinked, middle of chain) -> D-Alanine + Two linked disacharide tetrapeptide murein units (uncrosslinked, middle of chain) in the extracellular space. Murein D,D-carboxypeptidase (murein5p4p) (periplasm) (EC 3.4.16.4), encoded by WP_069872972.1 or WP_079256653.1.
- Ethanolamine -> Acetaldehyde + Ammonium in the cytosol. Ethanolamine ammonia-lyase (EC 4.3.1.7), no gene assigned.
- ATP [cytosol] + Coenzyme A [cytosol] + Decanoate (n-C10:0) [periplasm] + H+ [periplasm] -> AMP [cytosol] + Decanoyl-CoA (n-C10:0CoA) [cytosol] + H+ [cytosol] + Diphosphate [cytosol]. Fatty-acid-CoA ligase (decanoate transport via vectoral Co-A coupling), encoded by WP_069865096.1 or WP_079255656.1 or WP_079255709.1 or WP_079257067.1 or WP_079258205.1 or WP_079259355.1 or WP_079260068.1.
- Decanoyl-CoA (n-C10:0CoA) + H2O -> Coenzyme A + Decanoate (n-C10:0) + H+ in the cytosol. Fatty-acid-CoA thioesterase (decanoate) (EC 3.1.2.2), encoded by WP_069864008.1.
- ATP [cytosol] + Coenzyme A [cytosol] + Dodecanoate (n-C12:0) [periplasm] + H+ [periplasm] -> AMP [cytosol] + Dodecanoyl-CoA (n-C12:0CoA) [cytosol] + H+ [cytosol] + Diphosphate [cytosol]. Fatty-acid-CoA ligase (dodecanoate transport via vectoral Co-A coupling), encoded by WP_069865096.1 or WP_079255656.1 or WP_079255709.1 or WP_079257067.1 or WP_079258205.1 or WP_079259355.1 or WP_079260068.1.
- Dodecanoyl-CoA (n-C12:0CoA) + H2O -> Coenzyme A + Dodecanoate (n-C12:0) + H+ in the cytosol. Fatty-acid-CoA thioesterase (dodecanoate) (EC 3.1.2.2), encoded by WP_069864008.1.
- ATP [cytosol] + Coenzyme A [cytosol] + H+ [periplasm] + Tetradecanoate (n-C14:0) [periplasm] -> AMP [cytosol] + H+ [cytosol] + Diphosphate [cytosol] + Tetradecanoyl-CoA (n-C14:0CoA) [cytosol]. Fatty-acid-CoA ligase (tetradecanoate transport via vectoral Co-A coupling), encoded by WP_069865096.1 or WP_079255656.1 or WP_079255709.1 or WP_079257067.1 or WP_079258205.1 or WP_079259355.1 or WP_079260068.1.
- H2O + Tetradecanoyl-CoA (n-C14:0CoA) -> Coenzyme A + H+ + Tetradecanoate (n-C14:0) in the cytosol. Fatty-acid-CoA thioesterase (tetradecanoate) (EC 3.1.2.2), encoded by WP_069864008.1 or WP_069873312.1.
- ATP [cytosol] + Coenzyme A [cytosol] + H+ [periplasm] + Tetradecenoate (n-C14:1) [periplasm] -> AMP [cytosol] + H+ [cytosol] + Diphosphate [cytosol] + Tetradecenoyl-CoA (n-C14:1CoA) [cytosol]. Fatty-acid-CoA ligase (tetradecenoate transport via vectoral Co-A coupling), encoded by WP_069865096.1 or WP_079255656.1 or WP_079255709.1 or WP_079257067.1 or WP_079258205.1 or WP_079259355.1.
- H2O + Tetradecenoyl-CoA (n-C14:1CoA) -> Coenzyme A + H+ + Tetradecenoate (n-C14:1) in the cytosol. Fatty-acid-CoA thioesterase (tetradecenoate), encoded by WP_069864008.1.
- ATP [cytosol] + Coenzyme A [cytosol] + H+ [periplasm] + Hexadecanoate (n-C16:0) [periplasm] -> AMP [cytosol] + H+ [cytosol] + Palmitoyl-CoA (n-C16:0CoA) [cytosol] + Diphosphate [cytosol]. Fatty-acid-CoA ligase (hexadecanoate transport via vectoral Co-A coupling), encoded by WP_069865096.1 or WP_079255656.1 or WP_079255709.1 or WP_079257067.1 or WP_079258205.1 or WP_079259355.1 or WP_079260068.1.
- H2O + Palmitoyl-CoA (n-C16:0CoA) -> Coenzyme A + H+ + Hexadecanoate (n-C16:0) in the cytosol. Fatty-acid-CoA thioesterase (hexadecanoate) (EC 3.1.2.22), encoded by WP_069864008.1 or WP_069873312.1.
- ATP [cytosol] + Coenzyme A [cytosol] + H+ [periplasm] + Hexadecenoate (n-C16:1) [periplasm] -> AMP [cytosol] + H+ [cytosol] + Hexadecenoyl-CoA (n-C16:1CoA) [cytosol] + Diphosphate [cytosol]. Fatty-acid-CoA ligase (hexadecenoate transport via vectoral Co-A coupling), encoded by WP_069865096.1 or WP_079255656.1 or WP_079255709.1 or WP_079257067.1 or WP_079258205.1 or WP_079259355.1.
- H2O + Hexadecenoyl-CoA (n-C16:1CoA) -> Coenzyme A + H+ + Hexadecenoate (n-C16:1) in the cytosol. Fatty-acid-CoA thioesterase (hexadecenoate), encoded by WP_069864008.1 or WP_069873312.1.
- ATP [cytosol] + Coenzyme A [cytosol] + H+ [periplasm] + Octadecanoate (n-C18:0) [periplasm] -> AMP [cytosol] + H+ [cytosol] + Diphosphate [cytosol] + Stearoyl-CoA (n-C18:0CoA) [cytosol]. Fatty-acid-CoA ligase (octadecanoate transport via vectoral Co-A coupling), encoded by WP_069865096.1 or WP_079255656.1 or WP_079255709.1 or WP_079257067.1 or WP_079258205.1 or WP_079259355.1.
- H2O + Stearoyl-CoA (n-C18:0CoA) -> Coenzyme A + H+ + Octadecanoate (n-C18:0) in the cytosol. Fatty-acid-CoA thioesterase (octadecanoate) (EC 3.1.2.2), encoded by WP_069864008.1.
- ATP [cytosol] + Coenzyme A [cytosol] + H+ [periplasm] + Octadecenoate (n-C18:1) [periplasm] -> AMP [cytosol] + H+ [cytosol] + Octadecenoyl-CoA (n-C18:1CoA) [cytosol] + Diphosphate [cytosol]. Fatty-acid-CoA ligase (octadecenoate transport via vectoral Co-A coupling), encoded by WP_069865096.1 or WP_079255656.1 or WP_079255709.1 or WP_079257067.1 or WP_079258205.1 or WP_079259355.1.
- H2O + Octadecenoyl-CoA (n-C18:1CoA) -> Coenzyme A + H+ + Octadecenoate (n-C18:1) in the cytosol. Fatty-acid-CoA thioesterase (octadecenoate), encoded by WP_069864008.1.
- ATP [cytosol] + Coenzyme A [cytosol] + H+ [periplasm] + Hexanoate (n-C6:0) [periplasm] -> AMP [cytosol] + H+ [cytosol] + Hexanoyl-CoA (n-C6:0CoA) [cytosol] + Diphosphate [cytosol]. Fatty-acid-CoA ligase (hexanoate transport via vectoral Co-A coupling), encoded by WP_069865096.1 or WP_079255656.1 or WP_079255709.1 or WP_079257067.1 or WP_079258205.1 or WP_079259355.1 or WP_079260068.1.
- H2O + Hexanoyl-CoA (n-C6:0CoA) -> Coenzyme A + H+ + Hexanoate (n-C6:0) in the cytosol. Fatty-acid-CoA thioesterase (hexanoate), encoded by WP_069864008.1.
- ATP [cytosol] + Coenzyme A [cytosol] + H+ [periplasm] + Octanoate (n-C8:0) [periplasm] -> AMP [cytosol] + H+ [cytosol] + Octanoyl-CoA (n-C8:0CoA) [cytosol] + Diphosphate [cytosol]. Fatty-acid-CoA ligase (octanoate transport via vectoral Co-A coupling), encoded by WP_069865096.1 or WP_079255656.1 or WP_079255709.1 or WP_079257067.1 or WP_079258205.1 or WP_079259355.1 or WP_079260068.1.
- H2O + Octanoyl-CoA (n-C8:0CoA) -> Coenzyme A + H+ + Octanoate (n-C8:0) in the cytosol. Fatty-acid-CoA thioesterase (octanoate), encoded by WP_069864008.1.
- Acetyl-CoA + D-Glucosamine 1-phosphate -> N-Acetyl-D-glucosamine 1-phosphate + Coenzyme A + H+ in the cytosol. Glucosamine-1-phosphate N-acetyltransferase (EC 2.3.1.157), encoded by WP_079258736.1.
- N-Acetyl-D-glucosamine 1-phosphate + H+ + UTP -> Diphosphate + UDP-N-acetyl-D-glucosamine in the cytosol. UDP-N-acetylglucosamine diphosphorylase (EC 2.7.7.23), encoded by WP_079258736.1.
- Phosphoenolpyruvate + UDP-N-acetyl-D-glucosamine -> Phosphate + UDP-N-acetyl-3-O-(1-carboxyvinyl)-D-glucosamine in the cytosol. UDP-N-acetylglucosamine 1-carboxyvinyltransferase (EC 2.5.1.7), encoded by WP_069863604.1 or WP_069867749.1.
- H+ + Nicotinamide adenine dinucleotide phosphate - reduced + UDP-N-acetyl-3-O-(1-carboxyvinyl)-D-glucosamine -> Nicotinamide adenine dinucleotide phosphate + UDP-N-acetylmuramate in the cytosol. UDP-N-acetylenolpyruvoylglucosamine reductase (EC 1.3.1.98), encoded by WP_069865252.1.
- L-Alanine + ATP + UDP-N-acetylmuramate -> ADP + H+ + Phosphate + UDP-N-acetylmuramoyl-L-alanine in the cytosol. UDP-N-acetylmuramoyl-L-alanine synthetase (EC 6.3.2.8), encoded by WP_079259315.1.
- ATP + D-Glutamate + UDP-N-acetylmuramoyl-L-alanine -> ADP + H+ + Phosphate + UDP-N-acetylmuramoyl-L-alanyl-D-glutamate in the cytosol. UDP-N-acetylmuramoyl-L-alanyl-D-glutamate synthetase (EC 6.3.2.9), encoded by WP_079153556.1.
- Meso-2,6-Diaminoheptanedioate + ATP + UDP-N-acetylmuramoyl-L-alanyl-D-glutamate -> ADP + H+ + Phosphate + UDP-N-acetylmuramoyl-L-alanyl-D-gamma-glutamyl-meso-2,6-diaminopimelate in the cytosol. UDP-N-acetylmuramoyl-L-alanyl-D-glutamyl-meso-2,6-diaminopimelate synthetase (EC 6.3.2.13), encoded by WP_069867312.1 or WP_069870180.1.
- CTP + D-Glucose 1-phosphate + H+ <-> Diphosphate + CDP-glucose in the cytosol. Alpha-D-glucose cytidylyltransferase (EC 2.7.7.33), no gene assigned.
- CDP-glucose -> H2O + CDP-4-dehydro-6-deoxy-D-glucose in the cytosol. CDP glucose 4 6 dehydratase (EC 4.2.1.45), no gene assigned.
- H+ + Nicotinamide adenine dinucleotide - reduced + CDP-4-dehydro-6-deoxy-D-glucose -> H2O + Nicotinamide adenine dinucleotide + CDP-4-dehydro-3-6-dideoxy-D-glucose in the cytosol. CDP 4 dehydro 6 deoxyglucose reductase, no gene assigned.
- H+ + Nicotinamide adenine dinucleotide - reduced + CDP-4-dehydro-3-6-dideoxy-D-glucose -> Nicotinamide adenine dinucleotide + CDP-abequose in the cytosol. CDP abequose synthase, no gene assigned.
- CDP-abequose + Undecaprenyl diphosphate galactose-rhamnose-mannose -> CDP + H+ + Undecaprenyl diphosphate galactose-rhamnose-mannose-abequose in the cytosol. Abequosyl transferase, no gene assigned.
- Acetyl-CoA + Undecaprenyl diphosphate galactose-rhamnose-mannose-abequose -> Coenzyme A + Undecaprenyl diphosphate galactose-rhamnose-mannose-abequose-acetyl in the cytosol. O-antigen Acetyl-Transferase, no gene assigned.
- DTTP + D-Glucose 1-phosphate + H+ -> DTDPglucose + Diphosphate in the cytosol. Glucose-1-phosphate thymidylyltransferase (EC 2.7.7.24), encoded by WP_079259957.1.
- DTDPglucose -> DTDP-4-dehydro-6-deoxy-D-glucose + H2O in the cytosol. DTDPglucose 4,6-dehydratase (EC 4.2.1.46), encoded by WP_069860442.1 or WP_069869937.1 or WP_079255876.1.
- DTDP-4-dehydro-6-deoxy-D-glucose -> DTDP-4-dehydro-6-deoxy-L-mannose in the cytosol. DTDP-4-dehydrorhamnose 3,5-epimerase (EC 5.1.3.13), encoded by WP_079259966.1.
- DTDP-4-dehydro-6-deoxy-L-mannose + H+ + Nicotinamide adenine dinucleotide phosphate - reduced -> DTDP-L-rhamnose + Nicotinamide adenine dinucleotide phosphate in the cytosol. DTDP-4-dehydrorhamnose reductase (EC 1.1.1.133), encoded by WP_079258885.1.
- DTDP-L-rhamnose + Undecaprenyl diphosphate galactose -> DTDP + H+ + Undecaprenyl diphosphate galactose-rhamnose in the cytosol. Rhamnosyl transferase, no gene assigned.
- GDP-D-mannose + Undecaprenyl diphosphate galactose-rhamnose -> GDP + H+ + Undecaprenyl diphosphate galactose-rhamnose-mannose in the cytosol. Mannosyl transferase, no gene assigned.
- D-Glucose 1-phosphate + H+ + UTP -> Diphosphate + UDPglucose in the cytosol. UTP-glucose-1-phosphate uridylyltransferase (irreversible) (EC 2.7.7.9), encoded by WP_079258699.1.
- H2O + 2 Nicotinamide adenine dinucleotide + UDPglucose -> 3 H+ + 2 Nicotinamide adenine dinucleotide - reduced + UDP-D-glucuronate in the cytosol. UDPglucose 6-dehydrogenase (EC 1.1.1.22), encoded by WP_069873326.1 or WP_079256470.1 or WP_079258602.1.
- D-Fructose 6-phosphate + L-Glutamine -> D-Glucosamine 6-phosphate + L-Glutamate in the cytosol. Glutamine-fructose-6-phosphate transaminase (EC 2.6.1.16), encoded by WP_069873136.1 or WP_079257742.1 or WP_079258581.1.
- D-Glucosamine 1-phosphate <-> D-Glucosamine 6-phosphate in the cytosol. Phosphoglucosamine mutase (EC 5.4.2.10), no gene assigned.
- D-Glutamate <-> L-Glutamate in the cytosol. Glutamate racemase (EC 5.1.1.3), encoded by WP_079256577.1.
- H2O + Two linked disacharide pentapeptide and tripeptide murein units (uncrosslinked, middle of chain) -> D-Alanine + Two linked disacharide tetrapeptide and tripeptide murein units (uncrosslinked, middle of chain) in the extracellular space. Murein D,D-carboxypeptidase (murein5p3p) (periplasm) (EC 3.4.16.4), encoded by WP_069872972.1 or WP_079256653.1.
- H2O + 1D-myo-Inositol 1-phosphate -> Myo-Inositol + Phosphate in the cytosol. Myo-inositol 1-phosphatase (EC 3.1.3.25), encoded by WP_079256066.1 or WP_079256463.1 or WP_079259234.1 or WP_079259387.1.
- H2O + Undecaprenyl diphosphate -> H+ + Phosphate + Undecaprenyl phosphate in the cytosol. Undecaprenyl-diphosphatase, encoded by WP_069872600.1 or WP_069873648.1 or WP_079259780.1.
- 2 H+ + Undecaprenyl phosphate + UDPgalactose -> UMP + Undecaprenyl diphosphate galactose in the cytosol. Undecaprenol-phosphate galactosephosphotransferase, no gene assigned.
- GDP-D-mannose + H2O -> GMP + 2 H+ + D-Mannose 1-phosphate in the cytosol. GDP-mannose phyrophosphatase (EC 3.6.1.21), no gene assigned.
- GDP + H+ + D-Mannose 1-phosphate -> GDP-D-mannose + Phosphate in the cytosol. Mannose-1-phosphate guanylyltransferase (GDP) (EC 2.7.7.22), encoded by WP_069866998.1 or WP_079153611.1.

Genes: WP_079257786.1, WP_079257787.1, WP_069863855.1, WP_069873744.1, WP_079256817.1, WP_079256818.1, WP_079259256.1, WP_079259282.1, WP_069866209.1, WP_069867801.1, WP_079256833.1, WP_079260379.1, WP_079256083.1, WP_079259107.1, WP_079260139.1, WP_069864008.1, WP_069873312.1, WP_069865096.1, WP_079255656.1, WP_079255709.1, WP_079257067.1, WP_079258205.1, WP_079259355.1, WP_079260068.1, WP_079258736.1, WP_079259957.1, WP_079258699.1, WP_069873136.1, WP_079257742.1, WP_079258581.1, WP_079256577.1, WP_069866998.1, WP_079153611.1, WP_079258163.1, WP_069872972.1, WP_079256653.1, WP_079256066.1, WP_079256463.1, WP_079259234.1, WP_079259387.1, WP_069870268.1, WP_079259966.1, WP_079258885.1, WP_069860442.1, WP_069869937.1, WP_079255876.1, WP_069867312.1, WP_069870180.1, WP_079256524.1, WP_069863604.1, WP_069867749.1, WP_069870176.1, WP_079153556.1, WP_079259315.1, WP_069865252.1, WP_069872600.1, WP_069873648.1, WP_079259780.1, WP_069873326.1, WP_079256470.1, WP_079258602.1, WP_069870178.1

Subsystem: Cell Envelope Biosynthesis